# Streptomycin biosynthesis - Streptomyces antimycoticus
KEGG pathway sant00521
Organism: Streptomyces antimycoticus (Prokaryotes > Bacteria > Actinomycetota > Streptomyces)
The steps and any description are KEGG's general ones. This genome's genes are matched to them by orthology.
Only part of this genome's gene assignments is listed here.
Class: Metabolism > Biosynthesis of other secondary metabolites

dTDP-L-Rha biosynthesis, Glc-1P => dTDP-L-Rha (module M00793, partly present)
Step 1: D-Glucose 1-phosphate => dTDP-glucose. dTTP + D-Glucose 1-phosphate <=> Diphosphate + dTDP-glucose (R02328, EC 2.7.7.24). Catalysed by glucose-1-phosphate thymidylyltransferase: rfbA (QR300_05520).
Step 2: dTDP-glucose => dTDP-4-oxo-6-deoxy-D-glucose. dTDP-glucose <=> dTDP-4-oxo-6-deoxy-D-glucose + H2O (R06513, EC 4.2.1.46). Catalysed by dTDP-glucose 4,6-dehydratase: rfbB (QR300_05515).
Step 3: dTDP-4-oxo-6-deoxy-D-glucose => dTDP-4-dehydro-beta-L-rhamnose. Reaction R06514.
Step 4: dTDP-4-dehydro-beta-L-rhamnose => dTDP-L-rhamnose. Reaction R02777.

Further reactions
- D-Glucose 6-phosphate <=> 1D-myo-Inositol 3-phosphate (R07324, EC 5.5.1.4). Catalysed by myo-inositol-1-phosphate synthase: QR300_10530, QR300_22010.
- 1D-myo-Inositol 3-phosphate => myo-Inositol. 1D-myo-Inositol 3-phosphate + H2O <=> myo-Inositol + Orthophosphate (R01187, EC 3.1.3.25). Catalysed by myo-inositol-1(or 4)-monophosphatase: QR300_12525, QR300_38170.
- myo-Inositol => 2,4,6/3,5-Pentahydroxycyclohexanone. myo-Inositol + NAD+ <=> 2,4,6/3,5-Pentahydroxycyclohexanone + NADH + H+ (R01183, EC 1.1.1.18). Catalysed by myo-inositol 2-dehydrogenase / D-chiro-inositol 1-dehydrogenase: QR300_27705.
- D-Glucose => D-Glucose 6-phosphate. ATP + D-Glucose <=> ADP + D-Glucose 6-phosphate (R00299, EC 2.7.1.2). Catalysed by glucokinase: QR300_11465, QR300_24155, QR300_31260, QR300_36670.
